Protein neddylation in Edolisoma coerulescens

Class: Protein modification. Proteins placed by automatic annotation (unreviewed entries).

Other members. Genes: Nae1 (EDOCOE_R07023, A0A7K9NGM1)
